One subsystem of AGORA2 Lactobacillus casei ERR2221304, a genome-scale metabolic model of Lactobacillus casei ERR2221304, version 2.01: 7 reactions and 5 genes.
Reactions are grouped by the subsystem they have in other AGORA2 strains.

reaction | equation | compartment | EC | gene rule | PMID
Acetyl-L,L-diaminopimelate aminotransferase | 2-Oxoglutarate + N6-Acetyl-LL-2,6-diaminoheptanedioate ⇌ N Acetyl L 2 amino 6 oxopimelate + L-glutamate | cytoplasm | 2.6.1.- | ERR2221304.contigs.RAST.CDS.2382 or ERR2221304.contigs.RAST.CDS.335 | -
N-acetyl-L,L-diaminopimelate deacetylase irreversible | H2O + N6-Acetyl-LL-2,6-diaminoheptanedioate → LL-2,6-Diaminoheptanedioate + Acetate | cytoplasm | - | ERR2221304.contigs.RAST.CDS.1835 | -
diaminopimelate epimerase | LL-2,6-Diaminoheptanedioate ⇌ meso-2,6-Diaminoheptanedioate | cytoplasm | 5.1.1.7 | ERR2221304.contigs.RAST.CDS.1831 | -
diaminopimelate decarboxylase | meso-2,6-Diaminoheptanedioate + H+ → CO2 + L-lysine | cytoplasm | 4.1.1.20 | ERR2221304.contigs.RAST.CDS.1833 | -
dihydrodipicolinate synthase | L-Aspartate 4-semialdehyde + Pyruvate → 2,3-Dihydrodipicolinate + 2 H2O + H+ | cytoplasm | 4.3.3.7 | - | -
Dihydrodipicolinate reductase (NADPH), reversible | 2,3-Dihydrodipicolinate + H+ + NADPH ⇌ NADP+ + 2,3,4,5-Tetrahydrodipicolinate | cytoplasm | 1.3.1.26 | - | -
L-2-Amino-6-oxopimelate conversion to 2,3,4,5-Tetrahydrodipicolinate (spontaneous) | L-2-Amino-6-oxopimelate → H2O + H+ + 2,3,4,5-Tetrahydrodipicolinate | cytoplasm | - | - | -

Genes: ERR2221304.contigs.RAST.CDS.2382, ERR2221304.contigs.RAST.CDS.335, ERR2221304.contigs.RAST.CDS.1835, ERR2221304.contigs.RAST.CDS.1833, ERR2221304.contigs.RAST.CDS.1831

Subsystem: Lysine metabolism